VWA8
Organism: Homo sapiens
Evidence: text mining, prediction, high-throughput screens or automatic expansion of pathway diagrams; not curated as such by hand
Identifier: A3KMH1
Protein name: von Willebrand factor A domain-containing protein 8

Text-mined or predicted regulation:
1. Transcription factors without a cited paper, each regulates transcription of VWA8: CEBPA, CTCF, E2F1, ESR1, FOS, FOXA1, GATA2, GATA3, HNF4A, MITF, SPI1, STAT1, TAL1, TFAP2C, TP53 [PAZAR, DoRothEA confidence D]; ETS1 [HOCOMOCO, PAZAR, DoRothEA confidence C]; FOXO1, MEF2A, PPARG, PRDM1, TP73 [ReMap, DoRothEA confidence D]